Pathway: Carbapenem biosynthesis - Luteipulveratus mongoliensis
KEGG pathway lmoi00332
Organism: Luteipulveratus mongoliensis (Prokaryotes > Bacteria > Actinomycetota > Luteipulveratus)
Projected from a reference pathway through KEGG orthologs, so not all of it need apply to this organism.
Class: Metabolism > Biosynthesis of other secondary metabolites

Carbapenems are broad-spectrum beta-lactam antibiotics, which are often considered as the antibiotics of last resort. A naturally occurring carbapenem, thienamycin, was first discovered in Streptomyces cattleya. This diagram shows how a simple carbapenem, carbapenem-3-carboxylate, is synthesized from malonyl-CoA and pyrroline-5-carboxylate. For structurally complex carbapenems, such as thienamycin, olivanic acid, epi-thienamycin and carbapenems of the OA-6129 group, uncertainty remains about the mechanism and timing for the inversion of the C-5 carbapenam bridgehead, the desaturation of the C-2/C-3 bond and the attachment of the C-2 and C-6 side chains.

Reactions:
* L-Glutamate => L-Glutamyl 5-phosphate. ATP + L-Glutamate <=> ADP + L-Glutamyl 5-phosphate (R00239, EC 2.7.2.11). Catalysed by glutamate 5-kinase: VV02_12540.
* L-Glutamyl 5-phosphate => L-Glutamate 5-semialdehyde. L-Glutamate 5-semialdehyde + Orthophosphate + NADP+ <=> L-Glutamyl 5-phosphate + NADPH + H+ (R03313, EC 1.2.1.41). Catalysed by glutamate-5-semialdehyde dehydrogenase: VV02_12550.
